Organism: Gossypium anomalum. Proteins placed by automatic annotation (unreviewed entries).

Sub-pathway: 2-dehydro-3-deoxy-D-gluconate from pectin
Step 1 of 5: pectinesterase (EC 3.1.1.11). Genes: CXB51_032106 (A0A8J5XS41), CXB51_032104 (A0A8J5XU40), CXB51_036680 (A0A8J5XWB9), CXB51_032933 (A0A8J5XWF3), CXB51_024536 (A0A8J5Y1G4), CXB51_031313 (A0A8J5Y1T9), CXB51_032971 (A0A8J5Y2K3), CXB51_032966 (A0A8J5Y3K5), CXB51_030613 (A0A8J5Y5E9), CXB51_034653 (A0A8J5Y841), CXB51_032968 (A0A8J5Y8L0), CXB51_030022 (A0A8J5Y9U3), CXB51_032953 (A0A8J5YA77), CXB51_018938 (A0A8J5YAW3), CXB51_026367 (A0A8J5YB94), CXB51_031910 (A0A8J5YCF1), CXB51_016379 (A0A8J5YDV8), CXB51_023564 (A0A8J5YG71), CXB51_024537 (A0A8J5YG86), CXB51_018270 (A0A8J5YL67), CXB51_029862 (A0A8J5YMU0), CXB51_011683 (A0A8J5YNW4), CXB51_018060 (A0A8J5YP58), CXB51_018615 (A0A8J5YS76), CXB51_032980 (A0A8J5YTD7), CXB51_010868 (A0A8J5YV65), CXB51_015415 (A0A8J5YVJ8), CXB51_015770 (A0A8J5YWH0), CXB51_030784 (A0A8J5YXE8), CXB51_014874 (A0A8J5YXY6), CXB51_007497 (A0A8J5YYC6), CXB51_019488 (A0A8J5YZT7), CXB51_013663 (A0A8J5Z1N8), CXB51_011674 (A0A8J5Z3G2), CXB51_025464 (A0A8J5Z497), CXB51_011953 (A0A8J5Z4I2), CXB51_011440 (A0A8J5Z4R7), CXB51_011684 (A0A8J5Z881), CXB51_007229 (A0A8J5ZA76), CXB51_001496 (A0A8J5ZAY2), CXB51_006224 (A0A8J5ZEM3), CXB51_000068 (A0A8J5ZQF2), CXB51_001522 (A0A8J5ZRU4), CXB51_036244 (A0A8J6CIC6), CXB51_031827 (A0A8J6CLW1), CXB51_030034 (A0A8J6CNR8), CXB51_028575 (A0A8J6CQF7), CXB51_033220 (A0A8J6CQM4), CXB51_027243 (A0A8J6CT34), CXB51_022663 (A0A8J6CTE2), CXB51_016148 (A0A8J6CU46), CXB51_014581 (A0A8J6CXS4), CXB51_016766 (A0A8J6CY21), CXB51_022796 (A0A8J6CY72), CXB51_014579 (A0A8J6D1E2), CXB51_007745 (A0A8J6D2U7), CXB51_006700 (A0A8J6D408), CXB51_007761 (A0A8J6DA05), CXB51_004553 (A0A8J6DAQ8), CXB51_000677 (A0A8J6DBT9)
  [(1->4)-alpha-D-galacturonosyl methyl ester](n) + n H2O = [(1->4)-alpha-D-galacturonosyl](n) + n methanol + n H(+) [RHEA:22380]

Not placed at a step:
Other members. Genes: CXB51_035198 (A0A8J5XQS6), CXB51_032965 (A0A8J5XTA1), CXB51_025098 (A0A8J5Y181), CXB51_031939 (A0A8J5Y2S2), CXB51_024067 (A0A8J5Y631), CXB51_034174 (A0A8J5Y652), CXB51_032999 (A0A8J5Y6D5), CXB51_028924 (A0A8J5Y6Y3), CXB51_029327 (A0A8J5Y8Q1), CXB51_035197 (A0A8J5Y9G2), CXB51_027462 (A0A8J5Y9G3), CXB51_030798 (A0A8J5YFC8), CXB51_025899 (A0A8J5YH46), CXB51_017964 (A0A8J5YHP1), CXB51_022141 (A0A8J5YJQ4), CXB51_010337 (A0A8J5YMA9), CXB51_011980 (A0A8J5YQM1), CXB51_017098 (A0A8J5YS18), CXB51_007875 (A0A8J5YUT4), CXB51_010088 (A0A8J5Z2G4), CXB51_007256 (A0A8J5ZAL5), CXB51_010479 (A0A8J5ZCM2), CXB51_001651 (A0A8J5ZD31), CXB51_010710 (A0A8J5ZDI5), CXB51_001112 (A0A8J5ZJQ9), CXB51_002428 (A0A8J5ZLZ6), CXB51_035207 (A0A8J6CFM8), CXB51_037011 (A0A8J6CJ40), CXB51_032313 (A0A8J6CKA0), CXB51_035199 (A0A8J6CKA1), CXB51_032726 (A0A8J6CM38), CXB51_027036 (A0A8J6CRN0), CXB51_024053 (A0A8J6CUF1), CXB51_023729 (A0A8J6CUX2), CXB51_012622 (A0A8J6CZD8), CXB51_018204 (A0A8J6CZL4), CXB51_013839 (A0A8J6D0P6), CXB51_013075 (A0A8J6D1S2), CXB51_003635 (A0A8J6DAL9)

Pathway: pectin degradation (glycan metabolism) in Gossypium anomalum.
